Organism: Halovibrio variabilis. Proteins placed by automatic annotation (unreviewed entries).

Sub-pathway: sn-glycerol 3-phosphate from glycerol
Step 1 of 1: glycerol kinase (EC 2.7.1.30). Genes: glpK1 (HVA01_04460, A0A511UJP6)
  glycerol + ATP = sn-glycerol 3-phosphate + ADP + H(+) [RHEA:21644]

Pathway: glycerol degradation via glycerol kinase pathway (polyol metabolism) in Halovibrio variabilis.
